Organism: Phytohabitans houttuyneae. Proteins placed by automatic annotation (unreviewed entries).

Sub-pathway: S-adenosyl-L-methionine from L-methionine
Step 1 of 1: methionine adenosyltransferase (EC 2.5.1.6). Genes: metK_1 (Phou_007700, A0A6V8JZ57), metK_2 (Phou_104410, A0A6V8KV37)
  L-methionine + ATP + H2O = S-adenosyl-L-methionine + phosphate + diphosphate [RHEA:21080]

Pathway: S-adenosyl-L-methionine biosynthesis (amino-acid biosynthesis) in Phytohabitans houttuyneae.
